Organism: Elsinoe australis. Proteins placed by automatic annotation (unreviewed entries).

Sub-pathway: acetoacetyl-CoA from succinyl-CoA
Step 1 of 1: 3-oxoacid CoA-transferase (EC 2.8.3.5). Genes: B9Z65_5780 (A0A2P7YJ51)
  a 3-oxo acid + succinyl-CoA = a 3-oxoacyl-CoA + succinate [RHEA:24564]

Pathway: succinyl-CoA degradation (ketone metabolism) in Elsinoe australis.
